Organism: Rattus norvegicus (translated from human by orthology)
Evidence: text mining, prediction, high-throughput screens or automatic expansion of pathway diagrams; not curated as such by hand

Text-mined or predicted regulation:
1. Transcription factors without a cited paper, each regulates transcription of [this gene product]: A0A8I5ZMQ8, Foxa1, Foxp1, Gata2, Gata3, Prdm14, Tfap2c [PAZAR, DoRothEA confidence D]; A6JMJ5 [ENCODE-proximal]

Target: Dzip3
Identifier: D4A1V8